AGORA2 Prevotella oralis ATCC 33269: Pentose phosphate pathway
Organism: Prevotella oralis ATCC 33269
11 reactions and 13 genes.
Reactions are grouped by the subsystem they have in other AGORA2 strains.

1. Deoxyribokinase, EC 2.7.1.15
   ATP + 2-deoxy-D-ribose → 2-deoxy-D-ribose 5-phosphate(2-) + ADP + H+  (cytoplasm)
   Genes: g.3533.peg.384

2. 2-Deoxy-D-ribose-5-phosphate acetaldehyde-lyase, EC 4.1.2.4
   2-deoxy-D-ribose 5-phosphate(2-) ⇌ Acetaldehyde + Glyceraldehyde 3-phosphate  (cytoplasm)
   Genes: g.3533.peg.709

3. Transketolase, EC 2.2.1.1
   alpha-D-Ribose 5-phosphate + D-xylulose 5-phosphate(2-) ⇌ Glyceraldehyde 3-phosphate + Sedoheptulose 7-phosphate  (cytoplasm)
   Genes: 873533.3.2383_42.peg

4. Transketolase, EC 2.2.1.1
   D-Erythrose 4-phosphate + D-xylulose 5-phosphate(2-) ⇌ D-Fructose 6-phosphate + Glyceraldehyde 3-phosphate  (cytoplasm)
   Genes: 873533.3.2383_42.peg

5. ATPSedoheptulose 7-phosphate 1-phosphotransferase, EC 2.7.1.11
   ATP + Sedoheptulose 7-phosphate → ADP + H+ + Sedoheptulose 1,7-bisphosphate  (cytoplasm)
   Genes: g.3533.peg.1521 or g.3533.peg.611 or g.3533.peg.706

6. Sedoheptulose 1,7-bisphosphate D-glyceraldehyde-3-phosphate-lyase, EC 4.1.2.13
   Sedoheptulose 1,7-bisphosphate ⇌ Dihydroxyacetone phosphate + D-Erythrose 4-phosphate  (cytoplasm)
   Genes: g.3533.peg.2091 or g.3533.peg.389

7. Phosphopentomutase, EC 5.4.2.-, 5.4.2.2, 5.4.2.7
   alpha-D-Ribose 1-phosphate ⇌ alpha-D-Ribose 5-phosphate  (cytoplasm)
   Genes: g.3533.peg.2054

8. Phosphoribosylpyrophosphate Synthetase, EC 2.7.6.1
   ATP + alpha-D-Ribose 5-phosphate ⇌ AMP + H+ + 5-Phospho-alpha-D-ribose 1-diphosphate  (cytoplasm)
   Genes: g.3533.peg.1394

9. Ribose-5-Phosphate Isomerase, EC 5.3.1.6
   alpha-D-Ribose 5-phosphate ⇌ D-ribulose 5-phosphate(2-)  (cytoplasm)
   Genes: 873533.3.peg.2384

10. Ribulose 5-Phosphate 3-Epimerase, EC 5.1.3.1
   D-ribulose 5-phosphate(2-) ⇌ D-xylulose 5-phosphate(2-)  (cytoplasm)
   Genes: g.3533.peg.1548 or g.3533.peg.1361

11. Ribokinase, EC 2.7.1.15
   ATP + D-ribose → ADP + H+ + alpha-D-Ribose 5-phosphate  (cytoplasm)
   Genes: g.3533.peg.384

Genes: g.3533.peg.384, g.3533.peg.709, g.3533.peg.2091, g.3533.peg.389, g.3533.peg.1521, g.3533.peg.611, g.3533.peg.706, g.3533.peg.2054, g.3533.peg.1394, g.3533.peg.1548, g.3533.peg.1361, 873533.3.peg.2384, 873533.3.2383_42.peg